Organism: Linum usitatissimum
Source: FlaxCyc enzyme list, placed on PMN pathways by enzyme name (computationally predicted pathway/genome database)

Reactions in order:
1. L-glutamate + glyoxylate <=> 2-oxoglutarate + glycine (EC 2.6.1.4)
   enzyme: glycine transaminase, encoded by LUS10004623.G, LUS10006203.G, LUS10009710.G, LUS10036850.G, LUS10022424.G, LUS10026692.G
2. glyoxylate + L-serine <=> glycine + hydroxypyruvate (EC 2.6.1.45)
   enzyme: serine-glyoxylate aminotransferase, encoded by LUS10009710.G, LUS10022424.G
3. L-threonine <=> glycine + acetaldehyde (EC 4.1.2.48, 4.1.2.5)
   enzyme: threonine aldolase, encoded by LUS10014658.G, LUS10000556.G
4. L-serine + a tetrahydrofolate <=> glycine + a 5,10-methylenetetrahydrofolate + H2O (EC 2.1.2.1)
   enzyme: 5,10-methylenetetrahydrofolate:glycine hydroxymethyltransferase, encoded by LUS10005916.G, LUS10019942.G, LUS10028218.G, LUS10022557.G, LUS10032592.G, LUS10043157.G, LUS10042923.G, LUS10029559.G, LUS10022391.G, LUS10039629.G, LUS10015471.G

Genes (19): LUS10004623.G, LUS10006203.G, LUS10009710.G, LUS10036850.G, LUS10022424.G, LUS10026692.G, LUS10014658.G, LUS10000556.G, LUS10005916.G, LUS10019942.G, LUS10028218.G, LUS10022557.G, LUS10032592.G, LUS10043157.G, LUS10042923.G, LUS10029559.G, LUS10022391.G, LUS10039629.G, LUS10015471.G

The pathway described above is: glycine biosynthesis

Identifier: GLYSYN2-PWY
Pathway class: Glycine Biosynthesis
Linked pathways: L-threonine -> L-threonine biosynthesis; L-serine -> L-serine biosynthesis I
Evidence in the reference record: computational

Summary (from the reference record of this pathway):
In plants, glycine can be generated from at least three routes. One involves serine hydroxymethyltransferase. Serine hydroxymethyltransferase catalyzes a reversible reaction, the interconversion of serine and glycine. The reaction equilibrium slightly favors glycine production. In leaves, during photorespiration when the high concentration of glycine is produced, the reaction is driven towards serine biosynthesis. In roots and other non-photorespiratory tissues, the enzyme more likely contributes to glycine biosynthesis. The Arabidopsis genome has at least five predicted serine hydroxymethyltransferase genes. Two of them have mitochondrial targeting signals, and the other three don't have any organelle targeting signals and probably cytosolic[PMID 10806255]. However, their molecular functions and in vivo roles remain to be characterized. Another route of glycine biosynthesis is via threonine aldolase, which converts threonine to glycine and acetaldehyde. There are two genes in Arabidopsis encoding functional threonine aldolase. Knock-out mutants of THA1 have a 50-fold buildup of threonine and a 50% decrease of glycine content in seedlings. Knock-out mutants of THA2 is lethal. The THA2 mutant can be rescued by overproduction of threonine deaminase, another route of threonine degradation, indicating that over-accumulation of threonine rather than the decrease of glycine causes the lethal phenotype. It also indicates that glycine production via the threonine aldolase route is not essential in Arabidopsis[PMID 17172352]. Glycine can also be produced from glyoxylate by glyoxylate aminotransferase. There are at least two distinct types of glyoxylate aminotransferase activities in plants. One has primarily serine:glyoxylate aminotransferase activity, the other exhibits primarily glutamate:glyoxylate aminotransferase activity. In Arabidopsis, a single gene, AGT1, encodes the former enzyme, whereas two genes AOAT1 (GGAT1) and AOAT2 (GGAT2) are responsible for the later enzyme activity. Mutations of AGT1 or AOAT1 indicate that both genes are important for photorespiration in the peroxisome[PMID 11309139, 12631323].
